PpGpp biosynthesis in Paenibacillus kribbensis

Class: Purine metabolism. Proteins placed by automatic annotation (unreviewed entries).

Sub-pathway: ppGpp from GTP
Step 1 of 2: GTP diphosphokinase (EC 2.7.6.5). Genes: B4V02_06260 (A0A222WJN5)
  GTP + ATP = guanosine 3'-diphosphate 5'-triphosphate + AMP [RHEA:22088]

Not placed at a step:
Other members. Genes: B4V02_05045 (A0A222WI40), B4V02_16230 (A0A222WQJ4), B4V02_22335 (A0A222WU39)
